Organism: Betta splendens. Proteins placed by automatic annotation (unreviewed entries).

Sub-pathway: CDP-diacylglycerol from sn-glycerol 3-phosphate
Step 1 of 3: glycerol-3-phosphate 1-O-acyltransferase (EC 2.3.1.15). Genes: gpam (A0A6P7LCH5)
  sn-glycerol 3-phosphate + an acyl-CoA = a 1-acyl-sn-glycero-3-phosphate + CoA [RHEA:15325]
  sn-glycerol 3-phosphate + hexadecanoyl-CoA = 1-hexadecanoyl-sn-glycero-3-phosphate + CoA [RHEA:35723]
  sn-glycerol 3-phosphate + (9Z)-octadecenoyl-CoA = 1-(9Z-octadecenoyl)-sn-glycero-3-phosphate + CoA [RHEA:37199]
  (9Z,12Z)-octadecadienoyl-CoA + sn-glycerol 3-phosphate = 1-(9Z,12Z)-octadecadienoyl-sn-glycero-3-phosphate + CoA [RHEA:37203]
  dodecanoyl-CoA + sn-glycerol 3-phosphate = 1-dodecanoyl-sn-glycerol 3-phosphate + CoA [RHEA:35727]
  sn-glycerol 3-phosphate + octadecanoyl-CoA = 1-octadecanoyl-sn-glycero-3-phosphate + CoA [RHEA:37195]
  1-acyl-sn-glycero-3-phospho-(1'-sn-glycerol) + an acyl-CoA = a 1,2-diacyl-sn-glycero-3-phospho-(1'-sn-glycerol) + CoA [RHEA:33203]
Step 3 of 3: phosphatidate cytidylyltransferase (EC 2.7.7.41). Genes: tamm41 (A0A6P7MNS8)
  a 1,2-diacyl-sn-glycero-3-phosphate + CTP + H(+) = a CDP-1,2-diacyl-sn-glycerol + diphosphate [RHEA:16229]
Step 3 of 3: phosphatidate cytidylyltransferase (EC 2.7.7.41). Genes: cds2 (A0A6P7NPD0)
  a 1,2-diacyl-sn-glycero-3-phosphate + CTP + H(+) = a CDP-1,2-diacyl-sn-glycerol + diphosphate [RHEA:16229]
  1,2-di-(5Z,8Z,11Z,14Z)-eicosatetraenoyl-sn-glycero-3-phosphate + CTP + H(+) = 1,2-di-(5Z,8Z,11Z,14Z-eicosatetraenoyl)-sn-glycero-3-cytidine-5'-diphosphate + diphosphate [RHEA:45656]
  1-octadecanoyl-2-(9Z,12Z-octadecadienoyl)-sn-glycero-3-phosphate + CTP + H(+) = 1-octadecanoyl-2-(9Z,12Z-octadecadienoyl)-sn-glycero-3-cytidine-5'-diphosphate + diphosphate [RHEA:45660]
  1,2-di-(9Z,12Z-octadecadienoyl)-sn-glycero-3-phosphate + CTP + H(+) = 1,2-di-(9Z,12Z-octadecadienoyl)-sn-glycero-3-cytidine-5'-diphosphate + diphosphate [RHEA:45672]
  1-octadecanoyl-2-(4Z,7Z,10Z,13Z,16Z,19Z-docosahexaenoyl)-sn-glycero-3-phosphate + CTP + H(+) = 1-octadecanoyl-2-(4Z,7Z,10Z,13Z,16Z,19Z-docosahexaenoyl)-sn-glycero-3-cytidine-5'-diphosphate + diphosphate [RHEA:45668]
  1-octadecanoyl-2-(5Z,8Z,11Z,14Z-eicosatetraenoyl)-sn-glycero-3-phosphate + CTP + H(+) = 1-octadecanoyl-2-(5Z,8Z,11Z,14Z-eicosatetraenoyl)-sn-glycero-3-cytidine-5'-diphosphate + diphosphate [RHEA:45648]
  1-hexadecanoyl-2-(5Z,8Z,11Z,14Z-eicosatetraenoyl)-sn-glycero-3-phosphate + CTP + H(+) = 1-hexadecanoyl-2-(5Z,8Z,11Z,14Z-eicosatetraenoyl)-sn-glycero-3-cytidine-5'-diphosphate + diphosphate [RHEA:45652]
  1-octadecanoyl-2-(9Z-octadecenoyl)-sn-glycero-3-phosphate + CTP + H(+) = 1-octadecanoyl-2-(9Z-octadecenoyl)-sn-glycero-3-cytidine-5'-diphosphate + diphosphate [RHEA:45664]
  1,2-di-(9Z-octadecenoyl)-sn-glycero-3-phosphate + CTP + H(+) = 1,2-di-(9Z-octadecenoyl)-sn-glycero-3-cytidine-5'-diphosphate + diphosphate [RHEA:45676]
Step 3 of 3: phosphatidate cytidylyltransferase (EC 2.7.7.41). Genes: cds1 (A0A6P7NNZ9)
  a 1,2-diacyl-sn-glycero-3-phosphate + CTP + H(+) = a CDP-1,2-diacyl-sn-glycerol + diphosphate [RHEA:16229]
  1-octadecanoyl-2-(9Z,12Z-octadecadienoyl)-sn-glycero-3-phosphate + CTP + H(+) = 1-octadecanoyl-2-(9Z,12Z-octadecadienoyl)-sn-glycero-3-cytidine-5'-diphosphate + diphosphate [RHEA:45660]
  1,2-di-(5Z,8Z,11Z,14Z)-eicosatetraenoyl-sn-glycero-3-phosphate + CTP + H(+) = 1,2-di-(5Z,8Z,11Z,14Z-eicosatetraenoyl)-sn-glycero-3-cytidine-5'-diphosphate + diphosphate [RHEA:45656]
  1-octadecanoyl-2-(9Z-octadecenoyl)-sn-glycero-3-phosphate + CTP + H(+) = 1-octadecanoyl-2-(9Z-octadecenoyl)-sn-glycero-3-cytidine-5'-diphosphate + diphosphate [RHEA:45664]
  1-octadecanoyl-2-(5Z,8Z,11Z,14Z-eicosatetraenoyl)-sn-glycero-3-phosphate + CTP + H(+) = 1-octadecanoyl-2-(5Z,8Z,11Z,14Z-eicosatetraenoyl)-sn-glycero-3-cytidine-5'-diphosphate + diphosphate [RHEA:45648]
  1,2-di-(9Z,12Z-octadecadienoyl)-sn-glycero-3-phosphate + CTP + H(+) = 1,2-di-(9Z,12Z-octadecadienoyl)-sn-glycero-3-cytidine-5'-diphosphate + diphosphate [RHEA:45672]
  1,2-di-(9Z-octadecenoyl)-sn-glycero-3-phosphate + CTP + H(+) = 1,2-di-(9Z-octadecenoyl)-sn-glycero-3-cytidine-5'-diphosphate + diphosphate [RHEA:45676]
  1-octadecanoyl-2-(4Z,7Z,10Z,13Z,16Z,19Z-docosahexaenoyl)-sn-glycero-3-phosphate + CTP + H(+) = 1-octadecanoyl-2-(4Z,7Z,10Z,13Z,16Z,19Z-docosahexaenoyl)-sn-glycero-3-cytidine-5'-diphosphate + diphosphate [RHEA:45668]
  1-hexadecanoyl-2-(5Z,8Z,11Z,14Z-eicosatetraenoyl)-sn-glycero-3-phosphate + CTP + H(+) = 1-hexadecanoyl-2-(5Z,8Z,11Z,14Z-eicosatetraenoyl)-sn-glycero-3-cytidine-5'-diphosphate + diphosphate [RHEA:45652]
Step 3 of 3: phosphatidate cytidylyltransferase (EC 2.7.7.41). Genes: cds2 (A0A8M1HJ09)
  a 1,2-diacyl-sn-glycero-3-phosphate + CTP + H(+) = a CDP-1,2-diacyl-sn-glycerol + diphosphate [RHEA:16229]
  1,2-di-(9Z-octadecenoyl)-sn-glycero-3-phosphate + CTP + H(+) = 1,2-di-(9Z-octadecenoyl)-sn-glycero-3-cytidine-5'-diphosphate + diphosphate [RHEA:45676]
  1-octadecanoyl-2-(4Z,7Z,10Z,13Z,16Z,19Z-docosahexaenoyl)-sn-glycero-3-phosphate + CTP + H(+) = 1-octadecanoyl-2-(4Z,7Z,10Z,13Z,16Z,19Z-docosahexaenoyl)-sn-glycero-3-cytidine-5'-diphosphate + diphosphate [RHEA:45668]
  1-octadecanoyl-2-(9Z,12Z-octadecadienoyl)-sn-glycero-3-phosphate + CTP + H(+) = 1-octadecanoyl-2-(9Z,12Z-octadecadienoyl)-sn-glycero-3-cytidine-5'-diphosphate + diphosphate [RHEA:45660]
  1-octadecanoyl-2-(5Z,8Z,11Z,14Z-eicosatetraenoyl)-sn-glycero-3-phosphate + CTP + H(+) = 1-octadecanoyl-2-(5Z,8Z,11Z,14Z-eicosatetraenoyl)-sn-glycero-3-cytidine-5'-diphosphate + diphosphate [RHEA:45648]
  1,2-di-(5Z,8Z,11Z,14Z)-eicosatetraenoyl-sn-glycero-3-phosphate + CTP + H(+) = 1,2-di-(5Z,8Z,11Z,14Z-eicosatetraenoyl)-sn-glycero-3-cytidine-5'-diphosphate + diphosphate [RHEA:45656]
  1,2-di-(9Z,12Z-octadecadienoyl)-sn-glycero-3-phosphate + CTP + H(+) = 1,2-di-(9Z,12Z-octadecadienoyl)-sn-glycero-3-cytidine-5'-diphosphate + diphosphate [RHEA:45672]
  1-octadecanoyl-2-(9Z-octadecenoyl)-sn-glycero-3-phosphate + CTP + H(+) = 1-octadecanoyl-2-(9Z-octadecenoyl)-sn-glycero-3-cytidine-5'-diphosphate + diphosphate [RHEA:45664]
  1-hexadecanoyl-2-(5Z,8Z,11Z,14Z-eicosatetraenoyl)-sn-glycero-3-phosphate + CTP + H(+) = 1-hexadecanoyl-2-(5Z,8Z,11Z,14Z-eicosatetraenoyl)-sn-glycero-3-cytidine-5'-diphosphate + diphosphate [RHEA:45652]

Pathway: CDP-diacylglycerol biosynthesis (phospholipid metabolism) in Betta splendens.
